FMN biosynthesis in Psychromicrobium lacuslunae

Class: Cofactor biosynthesis. Proteins placed by automatic annotation (unreviewed entries).

Sub-pathway: FMN from riboflavin (ATP route)
Step 1 of 1: riboflavin kinase (EC 2.7.1.26); FAD synthase (EC 2.7.7.2). Genes: UM93_01565 (A0A0D4BWR7)
  riboflavin + ATP = FMN + ADP + H(+) [RHEA:14357]
  FMN + ATP + H(+) = FAD + diphosphate [RHEA:17237]
